# RNA processing > pre-mRNA splicing > U6-associated LSm accessory ribonucleoprotein complex > component LSm1

Organism: Fragaria vesca
Source: MapMan bin assignment (PLAZA 5.0)

Genes assigned to this bin (2):
- FvH4_1g09010
- FvH4_6g35080

Identifier: 16.2.3.1
Parent bin: RNA processing > pre-mRNA splicing > U6-associated LSm accessory ribonucleoprotein complex
